A KEGG organism pathway
Organism: Rhinolophus hipposideros (lesser horseshoe bat) (Eukaryotes > Animals > Mammals > Chiroptera)
Derived from the reference map by orthology, which does not show that the pathway is active here.
Only part of this genome's gene assignments is listed here.

Interactions and regulation (reference wiring, genes placed by orthology)
- FGFR3 acts indirectly on NRAS.
- NRAS activates RAF1/ARAF.
- RAF1/ARAF activates MAP2K2 by phosphorylation.
- MAP2K2 activates MAPK1/MAPK3 by phosphorylation.
- RASSF1 has lost its interaction with NRAS.
- DAPK2/DAPK1/DAPK3 has lost its interaction with MAPK1/MAPK3.
- MDM2/LOC308487148 inhibits TP53.
- The complex of CDK4 + CCND1 phosphorylates RB1.
- E2F2 dissociates from RB1.

Genes
- LOC308503229 (308503229): matrix metalloproteinase-1 (interstitial collagenase) [K01388; EC 3.4.24.7]
- MMP2 (308489379): matrix metalloproteinase-2 (gelatinase A) [K01398; EC 3.4.24.24]
- CDK4 (308502524): cyclin-dependent kinase 4 [K02089; EC 2.7.11.22]
- EGFR (308510177): epidermal growth factor receptor [K04361; EC 2.7.10.1]
- RAF1 (308507257): RAF proto-oncogene serine/threonine-protein kinase [K04366; EC 2.7.11.1]
- MAP2K2 (308508648): mitogen-activated protein kinase kinase 2 [K04369; EC 2.7.12.2]
- MAPK1 (308492400): mitogen-activated protein kinase 1/3 [K04371; EC 2.7.11.24]
- MAPK3 (308493891): mitogen-activated protein kinase 1/3 [K04371; EC 2.7.11.24]
- MYC (308506816): Myc proto-oncogene protein [K04377]
- TP53 (308489091): tumor protein p53 [K04451]
- CCND1 (308504223): G1/S-specific cyclin-D1 [K04503]
- FGFR3 (308495614): fibroblast growth factor receptor 3 [K05094; EC 2.7.10.1]
- SRC (308490806): tyrosine-protein kinase Src [K05704; EC 2.7.10.2]
- RB1 (308496980): retinoblastoma-associated protein [K06618]
- LOC308487148 (308487148): E3 ubiquitin-protein ligase Mdm2 [K06643; EC 2.3.2.27]
- MDM2 (308502521): E3 ubiquitin-protein ligase Mdm2 [K06643; EC 2.3.2.27]
- NRAS (308487838): GTPase NRas [K07828]
- DAPK2 (308498129): death-associated protein kinase [K08803; EC 2.7.11.1]
- DAPK1 (308504871): death-associated protein kinase [K08803; EC 2.7.11.1]
- DAPK3 (308509593): death-associated protein kinase [K08803; EC 2.7.11.1]
- ARAF (308494660): A-Raf proto-oncogene serine/threonine-protein kinase [K08845; EC 2.7.11.1]
- E2F2 (308500736): transcription factor E2F2 [K09389]
- RASSF1 (308507078): Ras association domain-containing protein 1 [K09850]
- LOC308498083 (308498083): interleukin 8 [K10030]
- THBS1 (308498233): thrombospondin 1 [K16857]

This pathway is Bladder cancer - Rhinolophus hipposideros (lesser horseshoe bat).
KEGG pathway rhii05219
Class: Human Diseases > Cancer: specific types

The urothelium covers the luminal surface of almost the entire urinary tract, extending from the renal pelvis, through the ureter and bladder, to the proximal urethra. The majority of urothelial carcinoma are bladder carcinomas, and urothelial carcinomas of the renal pelvis and ureter account for only approximately 7% of the total. Urothelial tumours arise and evolve through divergent phenotypic pathways. Some tumours progress from urothelial hyperplasia to low-grade non-invasive superficial papillary tumours. More aggressive variants arise either from flat, high-grade carcinoma in situ (CIS) and progress to invasive tumours, or they arise de novo as invasive tumours. Low-grade papillary tumors frequently show a constitutive activation of the receptor tyrosine kinase-Ras pathway, exhibiting activating mutations in the HRAS and fibroblast growth factor receptor 3 (FGFR3) genes. In contrast, CIS and invasive tumors frequently show alterations in the TP53 and RB genes and pathways. Invasion and metastases are promoted by several factors that alter the tumour microenvironment, including the aberrant expression of E-cadherins (E-cad), matrix metalloproteinases (MMPs), angiogenic factors such as vascular endothelial growth factor (VEGF).
